Pathway: ATP-dependent chromatin remodeling - Vidua macroura (Pin-tailed whydah)
KEGG pathway vmc03082
Organism: Vidua macroura (Pin-tailed whydah) (Eukaryotes > Animals > Birds > Passeriformes)
Derived from the reference map by orthology, which does not show that the pathway is active here.
Only part of this genome's gene assignments is listed here.
Class: Genetic Information Processing > Chromosome

## Genes
- POLE3 (128817854): DNA polymerase epsilon subunit 3 [K02326; EC 2.7.7.7]
- UCHL5 (128811669): ubiquitin carboxyl-terminal hydrolase L5 [K05610; EC 3.4.19.12]
- 128813222: actin beta/gamma 1 [K05692]
- ACTB (128815652): actin beta/gamma 1 [K05692]
- ACTG1 (128816621): actin beta/gamma 1 [K05692]
- HDAC2 (128805423): histone deacetylase 1/2 [K06067; EC 3.5.1.98]
- HDAC1 (128819115): histone deacetylase 1/2 [K06067; EC 3.5.1.98]
- TRRAP (128815308): transformation/transcription domain-associated protein [K08874]
- YY1 (128808657): transcription factor YY [K09201]
- RBBP4 (128818857): histone-binding protein RBBP4 [K10752]
- 128820966: histone acetyltransferase HTATIP [K11304; EC 2.3.1.48]
- EP400 (128816161): E1A-binding protein p400 [K11320; EC 5.6.2.-]
- SMARCB1 (128816340): SWI/SNF-related matrix-associated actin-dependent regulator of chromatin subfamily B member 1 [K11648]
- SMARCC1 (128808320): SWI/SNF-related matrix-associated actin-dependent regulator of chromatin subfamily C [K11649]
- SMARCC2 (128822849): SWI/SNF-related matrix-associated actin-dependent regulator of chromatin subfamily C [K11649]
- SMARCD3 (128819464): SWI/SNF-related matrix-associated actin-dependent regulator of chromatin subfamily D [K11650]
- SMARCD2 (128819804): SWI/SNF-related matrix-associated actin-dependent regulator of chromatin subfamily D [K11650]
- SMARCD1 (128821299): SWI/SNF-related matrix-associated actin-dependent regulator of chromatin subfamily D [K11650]
- ARID1B (128804648): AT-rich interactive domain-containing protein 1 [K11653]
- ARID1A (128819002): AT-rich interactive domain-containing protein 1 [K11653]
- SMARCA5 (128806233): SWI/SNF-related matrix-associated actin-dependent regulator of chromatin subfamily A member 5 [K11654; EC 5.6.2.-]
- BAZ1A (128808556): bromodomain adjacent to zinc finger domain protein 1A [K11655]
- RSF1 (128803807): remodeling and spacing factor 1 [K11657]
- BAZ1B (128817474): bromodomain adjacent to zinc finger domain protein 1B [K11658]
- ACTR6 (128808204): actin-related protein 6 [K11662]
- ZNHIT1 (128802996): zinc finger HIT domain-containing protein 1 [K11663]
- INO80 (128808349): chromatin-remodeling ATPase INO80 [K11665; EC 5.6.2.-]
- INO80D (128809633): INO80 complex subunit D [K11668]
- ACTR8 (128814071): actin-related protein 8 [K11673]
- 128814359: SWI/SNF-related matrix-associated actin-dependent regulator of chromatin subfamily A member 1 [K11727; EC 5.6.2.-]
- ARID2 (128807345): AT-rich interactive domain-containing protein 2 [K11765]
- DPF2 (128820999): zinc finger protein ubi-d4 [K13196]
- SS18 (128811947): protein SSXT [K15623]
- SS18L1 (128815813): protein SSXT [K15623]
- BRD9 (128805839): bromodomain-containing protein 9 [K22184]
- DPF3 (128809151): zinc finger protein neuro-d4/cer-d4 [K22198]
- GATAD2A (128819315): transcriptional repressor p66 [K23194]
- GATAD2B (128820262): transcriptional repressor p66 [K23194]
- 128808172: cat eye syndrome critical region protein 2 [K25830]
